EMBL GEMs Eubacterium aggregans SR12: Aromatic Compound degradation
Organism: Eubacterium aggregans SR12
4 reactions and 1 gene.
The model file names no subsystems; reactions are grouped by the subsystem or pathway that their identifiers have in BiGG, VMH, KEGG or MetaCyc, so a group may be only a fragment of its pathway.

1. 4-hydroxybenzoate--coenzyme A ligase (BCOALIG2), EC 6.2.1.27
   4-Hydroxybenzoate + ATP + CoA => AMP + Diphosphate + 4 hydroxybenoyl CoA  (cytosol)

2. Succinyl:4-hydroxybenzoate CoA transferase (SUCBZT2)
   4-Hydroxybenzoate + Succinyl-CoA <=> Succinate + 4 hydroxybenoyl CoA  (cytosol)
   Genes: WP_090304056.1

3. Succinyl:benzoate CoA transferase (SUCBZT1)
   4 H+ + Succinyl-CoA + Benzoate <=> Succinate + Benzoyl-CoA  (cytosol)
   Genes: WP_090304056.1

4. Benzoylsuccinyl-CoA thiolase (BSCT)
   CoA + 4 H+ + O-Succinylbenzoyl-CoA <=> Succinyl-CoA + Benzoyl-CoA  (cytosol)